Drug metabolism - other enzymes in unclassified Ruminococcaceae (metagenomic species pangenome msp_0669)
Subsystem of Gut microbiome atlas model msp_0669, a genome-scale metabolic model of unclassified Ruminococcaceae (metagenomic species pangenome msp_0669). It holds 11 reactions.
The model file names no subsystems; reactions are grouped by the subsystem or pathway that their identifiers have in BiGG, VMH, KEGG or MetaCyc, so a group may be only a fragment of its pathway.

reaction | equation | compartment | EC | gene rule | PMID
5'-deoxy-5-fluorocytidine aminohydrolase | NH3 + Doxifluridine -> H2O + H+ + 5'-Deoxy-5-fluorocytidine | cytosol | 3.5.4.5 | - | -
5,6-dihydro-5-fluorouracil amidohydrolase | H2O + 5-Fluorodihydrouracil -> H+ + 2-Fluoro-3-ureidopropionic acid | cytosol | 3.5.2.2 | - | -
5-fluorouridine:phosphate alpha-D-ribosyltransferase | Ribose 1-phosphate + 5-FU <-> Phosphate + H+ + 5-Fluorouridine | cytosol | 2.4.2.3 | - | -
ATP:5-fluorouridine 5'-phosphotransferase | ATP + 5-Fluorouridine <-> ADP + 5-Fluorouridine monophosphate | cytosol | 2.7.1.48 | - | -
5-fluorouridine monophosphate:diphosphate | PRPP + 5-FU -> PPi + 5-Fluorouridine monophosphate | cytosol | 2.4.2.10 | - | -
6-thioinosine 5'-monophosphate:diphosphate | PRPP + Mercaptopurine <-> PPi + 6-Thioinosine 5'-monophosphate | cytosol | 2.4.2.8 | - | -
6-thioinosine 5'-monophosphate:NAD+ oxidoreductase | H2O + NAD + 6-Thioinosine 5'-monophosphate <-> NADH + H+ + 6-Thioxanthine 5'-monophosphate | cytosol | 1.1.1.205 | - | -
6-methylthiopurine 5'-monophosphate ribonucleotide:diphosphate | PRPP + 6-Methylmercaptopurine -> PPi + 6-Methylthioinosine-5'-monophosphate | cytosol | 2.4.2.8 | - | -
6-thioguanosine monophosphate:diphosphate | PRPP + Thioguanine <-> PPi + 6-Thioguanosine monophosphate | cytosol | 2.4.2.8 | - | -
6-thioxanthine 5'-monophosphate:L-glutamine amido-ligase | PPi + AMP + L-Glutamate + H+ + 6-Thioguanosine monophosphate -> H2O + ATP + L-Glutamine + 6-Thioxanthine 5'-monophosphate | cytosol | 6.3.5.2 | - | -
SN38 glucuronide glucuronosohydrolase | H2O + SN-38G -> Glucuronate + SN-38 | cytosol | 3.2.1.31 | - | -